Thiamine metabolism in Shewanella hanedai
Subsystem of Shewanella_hanedai_NWS_MAG_00004__testmultiplegenomes_RAST_fbamodel_SEED_model (TheMEMOLab/SalmonMicrobialGenomeAtlas_SMGA), a genome-scale metabolic model of Shewanella hanedai. It holds 3 reactions and 2 genes.
The model file names no subsystems; reactions are grouped by the subsystem or pathway that their identifiers have in BiGG, VMH, KEGG or MetaCyc, so a group may be only a fragment of its pathway.

1. 1-Deoxy-D-xylulose-5-phosphate pyruvate-lyase (carboxylating) (rxn03909_c0), EC 2.2.1.7
   Pyruvate + H+ + Glyceraldehyde3-phosphate → CO2 + 1-deoxy-D-xylulose5-phosphate  (cytosol_0)
   Genes: Shewanella_hanedai_NWS_MAG_00004__testmultiplegenomes.RAST.CDS.1268

2. ATP:thiamin-phosphate phosphotransferase (rxn00438_c0), EC 2.7.4.16
   ATP + H+ + Thiamine phosphate → ADP + TPP  (cytosol_0)
   Genes: Shewanella_hanedai_NWS_MAG_00004__testmultiplegenomes.RAST.CDS.575

3. ATP thiamine diphosphotransferase (rxn00440_c0), EC 2.7.6.2
   Thiamin + ATP → AMP + H+ + TPP  (cytosol_0)
   Genes: unknown gene

Genes: Shewanella_hanedai_NWS_MAG_00004__testmultiplegenomes.RAST.CDS.1268, Shewanella_hanedai_NWS_MAG_00004__testmultiplegenomes.RAST.CDS.575